One subsystem of EMBL GEMs Arcobacter cibarius LMG 21996, a genome-scale metabolic model of Arcobacter cibarius LMG 21996: 3 reactions and 4 genes.
The model file names no subsystems; reactions are grouped by the subsystem or pathway that their identifiers have in BiGG, VMH, KEGG or MetaCyc, so a group may be only a fragment of its pathway.

reaction | equation | compartment | EC | gene rule | PMID
Inorganic diphosphatase | H2O + Diphosphate -> H+ + 2 Phosphate | cytosol | 3.6.1.1 | WP_024775367.1 or WP_024775410.1 or WP_024775454.1 | -
Inorganic triphosphatase | H2O + Inorganic triphosphate -> H+ + Phosphate + Diphosphate | cytosol | 3.6.1.25 | WP_024775367.1 or WP_024775454.1 | -
Phosphoenolpyruvate carboxykinase | ATP + Oxaloacetate -> ADP + CO2 + Phosphoenolpyruvate | cytosol | 4.1.1.49 | WP_024775025.1 | -

Subsystem: Anaplerotic Reactions